Pathway: Galactose metabolism - Vermiphilus pyriformis
KEGG pathway vpm00052
Organism: Vermiphilus pyriformis (Prokaryotes > Bacteria > Bacteria incertae sedis > Vermiphilus)
The steps and any description are KEGG's general ones. This genome's genes are matched to them by orthology.
Class: Metabolism > Carbohydrate metabolism

[Reactions]
UDP-alpha-D-galactose <=> UDP-glucose. UDP-glucose <=> UDP-alpha-D-galactose (R00291, EC 5.1.3.2). Catalysed by UDP-glucose 4-epimerase: KG892_03515.
D-Glucose 1-phosphate <=> UDP-glucose. UTP + D-Glucose 1-phosphate <=> Diphosphate + UDP-glucose (R00289, EC 2.7.7.9). Catalysed by UTP--glucose-1-phosphate uridylyltransferase: KG892_00325.
D-Glucose 1-phosphate <=> alpha-D-Glucose 6-phosphate (R00959, EC 5.4.2.2). Catalysed by phosphomannomutase / phosphoglucomutase: KG892_05465.
